# Cell wall organisation > cutin and suberin > alkyl-hydrocinnamate biosynthesis

Organism: Oryza brachyantha
Source: MapMan bin assignment (PLAZA 5.0)

Cell wall organisation > cutin and suberin > alkyl-hydrocinnamate biosynthesis > feruroyl-coenzyme A transferase (1):
- LOC102719333 (omega-hydroxypalmitate O-feruloyl transferase)

Identifier: 21.9.2
Parent bin: Cell wall organisation > cutin and suberin
Child terms with annotated genes: Cell wall organisation > cutin and suberin > alkyl-hydrocinnamate biosynthesis > feruroyl-coenzyme A transferase (1)
